Organism: Nitrosococcus wardiae. Proteins placed by automatic annotation (unreviewed entries).

Sub-pathway: agmatine from L-arginine
Step 1 of 1: arginine decarboxylase (EC 4.1.1.19). Genes: speA (E3U44_07350, A0A4P7BYT0)
  L-arginine + H(+) = agmatine + CO2 [RHEA:17641]

Pathway: agmatine biosynthesis (amine and polyamine biosynthesis) in Nitrosococcus wardiae.
